Organism: Pseudomonas aeruginosa UCBPP-PA14. Proteins placed by automatic annotation (unreviewed entries).

Sub-pathway: coproporphyrinogen-III from 5-aminolevulinate
Step 1 of 4: porphobilinogen synthase (EC 4.2.1.24). Genes: hemB (PA14_69240, A0A0H2ZIV9)
  2 5-aminolevulinate = porphobilinogen + 2 H2O + H(+) [RHEA:24064]
Step 3 of 4: uroporphyrinogen-III synthase (EC 4.2.1.75). Genes: hemD (PA14_69440, A0A0H2ZIY8)
  hydroxymethylbilane = uroporphyrinogen III + H2O [RHEA:18965]

Sub-pathway: protoporphyrinogen-IX from coproporphyrinogen-III (AdoMet route)
Step 1 of 1: coproporphyrinogen dehydrogenase (EC 1.3.98.3). Genes: hemN (PA14_44470, A0A0H2Z7Z6)
  coproporphyrinogen III + 2 S-adenosyl-L-methionine = protoporphyrinogen IX + 2 5'-deoxyadenosine + 2 L-methionine + 2 CO2 [RHEA:15425]

Sub-pathway: protoporphyrin-IX from protoporphyrinogen-IX
Step 1 of 1. Genes: PA14_08470 (A0A0H2ZKP5)
  protoporphyrinogen IX + 3 A = protoporphyrin IX + 3 AH2 [RHEA:62000]

Pathway: protoporphyrin-IX biosynthesis (porphyrin-containing compound metabolism) in Pseudomonas aeruginosa UCBPP-PA14.
